# Multi-process regulation > SnRK1-kinase regulatory system > SnRK1 protein kinase complex > catalytic subunit alpha

Organism: Medicago truncatula
Source: MapMan bin assignment (PLAZA 5.0)

Genes assigned to this bin (4):
Medtr3g099920 Medtr6g048250 Medtr6g012980 Medtr6g012990

Identifier: 27.3.1.1
Parent bin: Multi-process regulation > SnRK1-kinase regulatory system > SnRK1 protein kinase complex
